Organism: Trichlorobacter lovleyi IAE, genome GCF_015239775.1 (Thermodesulfobacteriota); 6 of 6 orthologous groups of one pathway present.

- GdhA, Glutamate dehydrogenase (COG0334; EC 1.4.1.2;EC 1.4.1.4): FY034_RS02185 (WP_012468656.1, 448 aa)
- GlnA, Glutamine synthetase (COG0174; EC 6.3.1.2): FY034_RS08355 (WP_265555136.1, 470 aa)
- GltB1, Glutamate synthase domain 1 (COG0067; EC 1.4.1.13): FY034_RS13980 (WP_265551601.1, 1524 aa)
- GltB2, Glutamate synthase domain 2 (COG0069; EC 1.4.1.13): FY034_RS13980 (WP_265551601.1, 1524 aa)
- GltB3, Glutamate synthase domain 3 (COG0070; EC 1.4.1.13): FY034_RS13980 (WP_265551601.1, 1524 aa)
- GltD, NADPH-dependent glutamate synthase small chain (COG0493; EC 1.4.1.13): FY034_RS02625 (WP_265553540.1, 672 aa), FY034_RS13975 (WP_265551600.1, 493 aa)

Pathway or system: Glutamine biosynthesis.
